Organism: Methanobacterium formicicum DSM 3637. Proteins placed by automatic annotation (unreviewed entries).

Sub-pathway: S-adenosyl-L-methionine from L-methionine
Step 1 of 1: methionine adenosyltransferase (EC 2.5.1.6). Genes: mat (A994_01165, K2R2X0)
  L-methionine + ATP + H2O = S-adenosyl-L-methionine + phosphate + diphosphate [RHEA:21080]

Not placed at a step:
Member: S-adenosylhomocysteine deaminase (EC 3.5.4.28); S-methyl-5'-thioadenosine deaminase (EC 3.5.4.31); adenosine deaminase (EC 3.5.4.4); 5'-deoxyadenosine deaminase (EC 3.5.4.41). Genes: dadD (A994_02075, K2RW89)
  S-adenosyl-L-homocysteine + H2O + H(+) = S-inosyl-L-homocysteine + NH4(+) [RHEA:20716]
  S-methyl-5'-thioadenosine + H2O + H(+) = S-methyl-5'-thioinosine + NH4(+) [RHEA:25025]
  adenosine + H2O + H(+) = inosine + NH4(+) [RHEA:24408]
  5'-deoxyadenosine + H2O + H(+) = 5'-deoxyinosine + NH4(+) [RHEA:42892]
Member: S-inosyl-L-homocysteine hydrolase (EC 3.13.1.9). Genes: A994_04815 (K2RD34)
  S-inosyl-L-homocysteine + H2O = L-homocysteine + inosine [RHEA:59828]

Pathway: S-adenosyl-L-methionine biosynthesis (amino-acid biosynthesis) in Methanobacterium formicicum DSM 3637.
